Pseudomonas aeruginosa N15-01092

Carbohydrate-active enzymes of this genome, by CAZy family (locus or protein name [GenBank protein]).
Taxonomy ID: 287
Lineage: cellular organisms; Bacteria; Pseudomonadati; Pseudomonadota; Gammaproteobacteria; Pseudomonadales; Pseudomonadaceae; Pseudomonas; group; Pseudomonas aeruginosa
Glycoside Hydrolases (GH) in 36 proteins; GlycosylTransferases (GT) in 48 proteins; Polysaccharide Lyases (PL) in 3 proteins; Carbohydrate Esterases (CE) in 4 proteins; Auxiliary Activitys (AA) in 1 proteins; Carbohydrate-Binding Modules (CBM) in 13 proteins

GH3
  AOY09_02683 (BglX) [ALV77742.1]
  AOY09_04354 (NagZ) [ALV79391.1]
GH13
  AOY09_03186 (TreS) [ALV78238.1]
  AOY09_03196 (TreY) [ALV78248.1]
  AOY09_03185 (Glge2) [ALV78237.1]
GH17+GT2
  AOY09_02041 (BcsA) [ALV77101.1]
GH18+CBM12
  AOY09_03383 (ChiD) [ALV78434.1]
GH19
  AOY09_05816 [ALV80828.1]
  AOY09_01782 [ALV76845.1]
  AOY09_05211 [ALV80233.1]
  AOY09_05611 [ALV80632.1]
GH23
  AOY09_04369 (SlT) [ALV79406.1]
  AOY09_05115 (Mltf_2) [ALV80138.1]
  AOY09_04210 (Mltf_1) [ALV79247.1]
GH23+CBM50+CBM50+CBM50
  AOY09_02842 (MltD) [ALV77895.1]
GH24
  AOY09_02817 [ALV77872.1]
GH37
  AOY09_03526 (TreA) [ALV78577.1]
GH39
  AOY09_03320 [ALV78371.1]
GH50
  AOY09_01922 [ALV76982.1]
GH73
  AOY09_01962 (FlgJ) [ALV77022.1]
GH77
  AOY09_03197 (MalQ) [ALV78249.1]
GH102
  AOY09_02100 (MltA) [ALV77160.1]
GH103
  AOY09_05443 (Mltb_4) [ALV80464.1]
  AOY09_05435 (Mltb_3) [ALV80456.1]
  AOY09_01210 (Mltb_1) [ALV76283.1]
  AOY09_02049 (Mltb_2) [ALV77109.1]
GH166+CE21
  AOY09_04414 [ALV79449.1]
GH186
  AOY09_00524 (MdoG) [ALV75615.1]
GHnc
  AOY09_03313 [ALV78364.1]
  AOY09_01473 [ALV76541.1]
  AOY09_03765 [ALV78812.1]
  AOY09_04311 [ALV79348.1]
  AOY09_05442 [ALV80463.1]
GT1
  AOY09_04846 (RebG) [ALV79869.1]
GT2
  AOY09_00790 [ALV75879.1]
  AOY09_04888 [ALV79911.1]
  AOY09_02186 (fragment) [ALV77245.1]
  AOY09_01968 [ALV77028.1]
  AOY09_04900 (ArnC) [ALV79923.1]
  AOY09_00525 (OpgH) [ALV75616.1]
  AOY09_04506 [ALV79533.1]
  AOY09_01887 (IcaA) [ALV76947.1]
  AOY09_02009 [ALV77069.1]
  AOY09_00602 (Epse_2) [ALV75693.1]
  AOY09_01418 (Epse_4) [ALV76486.1]
  AOY09_03316 [ALV78367.1]
GT4
  AOY09_03321 (Msha_4) [ALV78372.1]
  AOY09_00598 (PglJ) [ALV75689.1]
  AOY09_04568 (Mgta_2) [ALV79595.1]
  AOY09_00124 (Msha_1) [ALV75223.1]
  AOY09_01346 (PimC) [ALV76419.1]
  AOY09_04409 (PimA) [ALV79444.1]
  AOY09_04500 (fragment) [ALV79527.1]
  AOY09_00592 (RfaG) [ALV75683.1]
  AOY09_02185 (Msha_2) [ALV77244.1]
  AOY09_03319 (Msha_3) [ALV78370.1]
  AOY09_00125 [ALV75224.1]
  AOY09_00117 [ALV75216.1]
  AOY09_02181 (PglA) [ALV77240.1]
  AOY09_01652 (Mgta_1) [ALV76718.1]
  AOY09_03322 [ALV78373.1]
  AOY09_00123 (Gtf1) [ALV75222.1]
  AOY09_00116 [ALV75215.1]
  AOY09_02187 (KanE) (fragment) [ALV77246.1]
GT5
  AOY09_03199 (GlgA) [ALV78251.1]
GT9
  AOY09_00591 (RfaC) [ALV75682.1]
  AOY09_00590 (RfaF) [ALV75681.1]
GT19
  AOY09_04991 (LpxB) [ALV80014.1]
GT28
  AOY09_01242 (MurG) [ALV76315.1]
GT30
  AOY09_00614 (WaaA) [ALV75705.1]
GT35
  AOY09_03177 (MalP) [ALV78229.1]
GT51
  AOY09_06077 (Pbpg_2) [ALV81088.1]
  AOY09_00557 (MrcA) [ALV75648.1]
  AOY09_00920 (MrcB) [ALV76005.1]
GT83
  AOY09_04903 (Arnt_2) [ALV79926.1]
GT104
  AOY09_04197 [ALV79235.1]
GT119
  AOY09_01241 (FtsW) [ALV76314.1]
  AOY09_05444 (MrdB) [ALV80465.1]
GT121
  AOY09_00603 [ALV75694.1]
GT126
  AOY09_04507 [ALV79534.1]
PL5
  AOY09_04894 (AlgL) [ALV79917.1]
PL7
  AOY09_02045 (Alya_1) [ALV77105.1]
  AOY09_02742 (Alya_2) [ALV77800.1]
CE4
  AOY09_02386 (PgdA) [ALV77445.1]
CE9
  AOY09_05108 (NagA) [ALV80131.1]
CE11
  AOY09_01248 (LpxC) [ALV76321.1]
AA10+CBM73
  AOY09_01662 (GbpA) [ALV76728.1]
CBM48+GH13
  AOY09_03198 (TreZ) [ALV78250.1]
  AOY09_03194 (GlgX) [ALV78246.1]
  AOY09_03187 (GlgB) [ALV78239.1]
CBM50
  AOY09_04971 (Nlpd_2) [ALV79994.1]
  AOY09_00657 (Amic_2) [ALV75748.1]
  AOY09_06482 [ALV81492.1]
  AOY09_00405 [ALV75498.1]
  AOY09_00682 (Nlpd_1) [ALV75771.1]
CBMnc+CBM22
  AOY09_04113 (XynA) [ALV79155.1]